# Protein modification > glycosylation > N-linked glycosylation > paucimannosidic N-glycan formation

Organism: Chara braunii
Source: MapMan bin assignment (PLAZA 5.0)

Protein modification > glycosylation > N-linked glycosylation > paucimannosidic N-glycan formation > beta-N-acetylhexosaminidase (HEXO) (2):
CBR_g32277, CBR_g32276

Identifier: 18.1.1.7
Parent bin: Protein modification > glycosylation > N-linked glycosylation
Child terms with annotated genes: Protein modification > glycosylation > N-linked glycosylation > paucimannosidic N-glycan formation > beta-N-acetylhexosaminidase (HEXO) (2)
